# External stimuli response > salinity > SOS (Salt Overly Sensitive) signalling pathway > SOS3-SOS2 signalling > calcium-dependent SOS2 activator (SOS3)

Organism: Elaeis guineensis
Source: MapMan bin assignment (PLAZA 5.0)

Genes assigned to this bin (2):
- p5.00_sc00116_p0038
- p5.00_sc00166_p0051

Identifier: 26.6.1.1.1
Parent bin: External stimuli response > salinity > SOS (Salt Overly Sensitive) signalling pathway > SOS3-SOS2 signalling
